Organism: Exophiala aquamarina CBS 119918. Proteins placed by automatic annotation (unreviewed entries).

Sub-pathway: alpha-D-mannose 1-phosphate from D-fructose 6-phosphate
Step 1 of 2: mannose-6-phosphate isomerase (EC 5.3.1.8). Genes: A1O9_04419 (A0A072PHF4), A1O9_08944 (A0A072PIH7)
  D-mannose 6-phosphate = D-fructose 6-phosphate [RHEA:12356]
Step 2 of 2: phosphomannomutase (EC 5.4.2.8). Genes: A1O9_11477 (A0A072NXM0)
  alpha-D-mannose 1-phosphate = D-mannose 6-phosphate [RHEA:11140]

Sub-pathway: GDP-alpha-D-mannose from alpha-D-mannose 1-phosphate (GTP route)
Step 1 of 1: mannose-1-phosphate guanylyltransferase (EC 2.7.7.13). Genes: A1O9_08811 (A0A072P605)
  alpha-D-mannose 1-phosphate + GTP + H(+) = GDP-alpha-D-mannose + diphosphate [RHEA:15229]

Pathway: GDP-alpha-D-mannose biosynthesis (nucleotide-sugar biosynthesis) in Exophiala aquamarina CBS 119918.
